MapMan bin: Phytohormone action > abscisic acid > biosynthesis > neoxanthin cleavage protein
Species: Tarenaya hassleriana
Database: MapMan bin assignment (PLAZA 5.0)
Identifier: 11.1.1.4
Parent bin: Phytohormone action > abscisic acid > biosynthesis

Genes assigned to this bin (7):
THA.LOC104806131, THA.LOC104808725, THA.LOC104810410, THA.LOC104812288, THA.LOC104814303, THA.LOC104820653, THA.LOC104822605
